MapMan bin: Vesicle trafficking > endocytic trafficking > ubiquitylated cargo adaptation > cargo deubiquitination > deubiquitinase (AMSH)
Species: Brassica oleracea
Database: MapMan bin assignment (PLAZA 5.0)
Identifier: 22.4.3.2.1
Parent bin: Vesicle trafficking > endocytic trafficking > ubiquitylated cargo adaptation > cargo deubiquitination

Genes assigned to this bin (5):
BolC8t47273H, BolC1t02624H, BolC5t29640H, BolC7t45292H, BolC6t35479H
